A KEGG organism pathway
Organism: Dermacentor albipictus (winter tick) (Eukaryotes > Animals > other Arthropods > Chelicerates)
Genes are placed on KEGG's reference pathway by orthology. The organism may not use every step.

## Reactions
  Succinate + Quinone => Fumarate + Hydroquinone. Quinone + Succinate <=> Hydroquinone + Fumarate (R02164, EC 1.3.5.1). Catalysed by succinate dehydrogenase (ubiquinone) flavoprotein subunit: SdhA (135908683); succinate dehydrogenase (ubiquinone) iron-sulfur subunit: 135898868; succinate dehydrogenase (ubiquinone) cytochrome b560 subunit: 135910064, 135910065; succinate dehydrogenase (ubiquinone) membrane anchor subunit: SdhD (135898378).
  Ubiquinone + NADH + H+ => Ubiquinol + NAD+. Ubiquinone + NADH + H+ + 4 H+ <=> Ubiquinol + NAD+ + 4 H+ (R11945, EC 7.1.1.2). Catalysed by NADH-ubiquinone oxidoreductase chain 4: 139054070; NADH-ubiquinone oxidoreductase chain 5: 139054071; NADH dehydrogenase (ubiquinone) Fe-S protein 1: ND-75 (139050575); NADH dehydrogenase (ubiquinone) Fe-S protein 2: ND-49 (139059233); NADH dehydrogenase (ubiquinone) Fe-S protein 3: ND-30 (135914438); NADH dehydrogenase (ubiquinone) Fe-S protein 7: 135909640; NADH dehydrogenase (ubiquinone) Fe-S protein 8: ND-23 (135918784); NADH dehydrogenase (ubiquinone) flavoprotein 1: ND-51 (135910509); NADH dehydrogenase (ubiquinone) flavoprotein 2: ND-24 (139050562).
  Ubiquinone + Succinate <=> Ubiquinol + Fumarate (R13223, EC 1.3.5.1). Catalysed by succinate dehydrogenase (ubiquinone) flavoprotein subunit: SdhA; succinate dehydrogenase (ubiquinone) iron-sulfur subunit: 135898868.

## Other genes on the map
  ND-18 (135919431): (RefSeq) NADH dehydrogenase [ubiquinone] iron-sulfur protein 4, mitochondrial [K03937]
  ND-15 (135914262): (RefSeq) NADH dehydrogenase [ubiquinone] iron-sulfur protein 5 [K03938]
  ND-13A (135896849): (RefSeq) NADH dehydrogenase [ubiquinone] iron-sulfur protein 6, mitochondrial [K03939]
  ND-MWFE (135896744): (RefSeq) NADH dehydrogenase [ubiquinone] 1 alpha subcomplex subunit 1 [K03945]
  ND-B8 (135909532): (RefSeq) NADH dehydrogenase [ubiquinone] 1 alpha subcomplex subunit 2 [K03946]
  ND-MLRQ (135899980): (RefSeq) cytochrome c oxidase subunit NDUFA4 [K03948]
  ND-13B (135896462): (RefSeq) NADH dehydrogenase [ubiquinone] 1 alpha subcomplex subunit 5 [K03949]
  ND-B14 (135920140): (RefSeq) NADH dehydrogenase [ubiquinone] 1 alpha subcomplex subunit 6 [K03950]
  135896578: NADH dehydrogenase [ubiquinone] 1 alpha subcomplex subunit 7-like [K03951]
  ND-19 (135907153): (RefSeq) NADH dehydrogenase [ubiquinone] 1 alpha subcomplex subunit 8 [K03952]
  ND-39 (139057149): (RefSeq) NADH dehydrogenase [ubiquinone] 1 alpha subcomplex subunit 9, mitochondrial isoform X1 [K03953]
  ND-42 (135906961): (RefSeq) NADH dehydrogenase [ubiquinone] 1 alpha subcomplex subunit 10, mitochondrial [K03954]
  ND-ACP (135918343): (RefSeq) acyl carrier protein, mitochondrial isoform X2 [K03955]
  ND-B16.6 (135904693): (RefSeq) NADH dehydrogenase [ubiquinone] 1 alpha subcomplex subunit 13 [K11353]
  139050649: NADH dehydrogenase [ubiquinone] 1 beta subcomplex subunit 2, mitochondrial-like [K03958]
  ND-B12 (135919435): (RefSeq) NADH dehydrogenase [ubiquinone] 1 beta subcomplex subunit 3 [K03959]
  ND-B15 (139059823): (RefSeq) NADH dehydrogenase [ubiquinone] 1 beta subcomplex subunit 4 [K03960]
  ND-SGDH (135900890): (RefSeq) NADH dehydrogenase [ubiquinone] 1 beta subcomplex subunit 5, mitochondrial [K03961]
  ND-B17 (135912566): (RefSeq) uncharacterized protein ND-B17 [K03962]
  ND-B18 (135903716): (RefSeq) NADH dehydrogenase [ubiquinone] 1 beta subcomplex subunit 7 [K03963]
  135911494: NADH dehydrogenase [ubiquinone] 1 beta subcomplex subunit 8, mitochondrial-like [K03964]
  139050612: NADH dehydrogenase [ubiquinone] 1 beta subcomplex subunit 8, mitochondrial-like [K03964]
  ND-B22 (139054099): (RefSeq) NADH dehydrogenase [ubiquinone] 1 beta subcomplex subunit 9 isoform X1 [K03965]
  ND-PDSW (139048978): (RefSeq) NADH dehydrogenase [ubiquinone] 1 beta subcomplex subunit 10 [K03966]
  NP15.6 (139060856): (RefSeq) NADH dehydrogenase [ubiquinone] 1 beta subcomplex subunit 11, mitochondrial [K11351]
  ND-B14.5B (139057323): (RefSeq) NADH dehydrogenase [ubiquinone] 1 subunit C2 [K03968]
  RFeSP (135912060): (RefSeq) cytochrome b-c1 complex subunit Rieske, mitochondrial [K00411; EC 7.1.1.8]
  Cyt-c1 (135906640): (RefSeq) cytochrome c1, heme protein, mitochondrial [K00413]
  UQCR-C2 (135898675): (RefSeq) cytochrome b-c1 complex subunit 2, mitochondrial [K00415]
  135912597: cytochrome b-c1 complex subunit 7-like [K00417]
  UQCR-Q (135900662): (RefSeq) cytochrome b-c1 complex subunit 8 [K00418]
  Cox10 (135896137): (RefSeq) protoheme IX farnesyltransferase, mitochondrial [K02257; EC 2.5.1.141]
  135903002: cytochrome c oxidase subunit 4 isoform 1, mitochondrial-like [K02263]
  COX5A (135914009): (RefSeq) cytochrome c oxidase subunit 5A, mitochondrial [K02264]
  135907778: cytochrome c oxidase subunit 5B, mitochondrial-like [K02265]
  135900812: cytochrome c oxidase subunit 6A2, mitochondrial-like [K02266]
  COX6B (139049108): (RefSeq) cytochrome c oxidase subunit 6B1 [K02267]
  Cox11 (135907754): (RefSeq) cytochrome c oxidase assembly protein COX11, mitochondrial [K02258]
  135907917: heme
  135919386: cytochrome c [K08738]
  135897422: ATP synthase subunit alpha, mitochondrial-like [K02132]
  ATPsynbeta (135918782): (RefSeq) ATP synthase subunit beta, mitochondrial [K02133; EC 7.1.2.2]
  ATPsyngamma (135921034): (RefSeq) ATP synthase subunit gamma, mitochondrial [K02136]
  ATPsyndelta (135903629): (RefSeq) ATP synthase subunit delta, mitochondrial [K02134]
  ATPsynO (135904007): (RefSeq) ATP synthase subunit O, mitochondrial [K02137]
  135900278: ATP synthase subunit b, mitochondrial-like [K02127]
  ATPsynC (135919243): (RefSeq) ATP synthase lipid-binding protein, mitochondrial [K02128]
  ATPsynD (139048951): (RefSeq) ATP synthase subunit d, mitochondrial [K02138]
  ATPsynE (135901375): (RefSeq) ATP synthase subunit e, mitochondrial [K02129]
  ATPsynF (139048424): (RefSeq) putative ATP synthase subunit f, mitochondrial [K02130]
  ATPsynG (139051024): (RefSeq) ATP synthase subunit g, mitochondrial [K02140]
  ATPsynCF6 (135920921): (RefSeq) ATP synthase-coupling factor 6, mitochondrial [K02131]
  139059293: V-type proton ATPase catalytic subunit A-like [K02145; EC 7.1.2.2]
  Vha55 (135900409): (RefSeq) V-type proton ATPase subunit [K02147]
  Vha44 (135907186): (RefSeq) V-type proton ATPase subunit [K02148]

Name of this pathway: Oxidative phosphorylation - Dermacentor albipictus (winter tick)
KEGG pathway dalb00190
Class: Metabolism > Energy metabolism

## Modules complete in this genome
  NADH dehydrogenase (ubiquinone) Fe-S protein/flavoprotein complex, mitochondria (M00143)
  Succinate dehydrogenase (ubiquinone) (M00148)
  V-type ATPase, eukaryotes (M00160)
